A KEGG organism pathway
Organism: Pantoea jilinensis (Prokaryotes > Bacteria > Enterobacteria > Pantoea)
The steps and any description are KEGG's general ones. This genome's genes are matched to them by orthology.
Only part of this genome's gene assignments is listed here.

Reactions:
* Methylphosphonate => alpha-D-Ribose 1-methylphosphonate 5-triphosphate. ATP + Methylphosphonate <=> alpha-D-Ribose 1-methylphosphonate 5-triphosphate + Adenine (R10185, EC 2.7.8.37). Catalysed by alpha-D-ribose 1-methylphosphonate 5-triphosphate synthase subunit PhnL: phnL (KTJ90_07260); alpha-D-ribose 1-methylphosphonate 5-triphosphate synthase subunit PhnH: phnH (KTJ90_07240); alpha-D-ribose 1-methylphosphonate 5-triphosphate synthase subunit PhnG: phnG (KTJ90_07235).
* alpha-D-Ribose 1-methylphosphonate 5-triphosphate => alpha-D-Ribose 1-methylphosphonate 5-phosphate. alpha-D-Ribose 1-methylphosphonate 5-triphosphate + H2O <=> alpha-D-Ribose 1-methylphosphonate 5-phosphate + Diphosphate (R10186, EC 3.6.1.63). Catalysed by alpha-D-ribose 1-methylphosphonate 5-triphosphate diphosphatase: phnM (KTJ90_07265).
* alpha-D-Ribose 1,2-cyclic phosphate 5-phosphate => D-Ribose 1,5-bisphosphate. alpha-D-Ribose 1,2-cyclic phosphate 5-phosphate + H2O <=> D-Ribose 1,5-bisphosphate (R10205, EC 3.1.4.55). Catalysed by phosphoribosyl 1,2-cyclic phosphate phosphodiesterase: phnP (KTJ90_07275).

Name of this pathway: Phosphonate and phosphinate metabolism - Pantoea jilinensis
KEGG pathway pji00440
Class: Metabolism > Metabolism of other amino acids

Natural products containing carbon-phosphorous bonds, so-called C-P compounds, are derivatives of phosphonate and phosphinate with substitution of alkyl group for hydrogen of phosphorus-hydrogen bonds. C-P compounds have been found in many organisms, but only protists and bacteria, mostly Actinobacteria, have biosynthetic capacity. A common reaction in the biosynthetic pathway is C-P bond forming reaction from phosphoenolpyruvate (PEP) to phosphonopyruvate (PnPy) catalyzed by PEP phosphomutase. 2-Aminoethylphosphonate (AEP) is the most abundant C-P compound in the natural world. AEP derivatives include phosphonoprotein, phosphonoglycan, and phosphonolipid. Other known C-P compounds are bioactive substances used in medicine (antibiotics) and agriculture (herbicide) such as fosfomycin, FR-33289, rhizocticin, and bialaphos.
